Glycine biosynthesis in Taibaiella soli

Class: Amino-acid biosynthesis. Proteins placed by automatic annotation (unreviewed entries).

Sub-pathway: glycine from L-serine
Step 1 of 1: glycine hydroxymethyltransferase (EC 2.1.2.1). Genes: glyA (DN068_03165, A0A2W2AH42)
  (6R)-5,10-methylene-5,6,7,8-tetrahydrofolate + glycine + H2O = (6S)-5,6,7,8-tetrahydrofolate + L-serine [RHEA:15481]
